MapMan bin: RNA biosynthesis > RNA polymerase II-dependent transcription > transcription elongation > PAF1C transcription initiation and elongation complex > component VIP3/SKI8
Species: Salvia bowleyana
Database: MapMan bin assignment (PLAZA 5.0)
Identifier: 15.3.5.1.6
Parent bin: RNA biosynthesis > RNA polymerase II-dependent transcription > transcription elongation > PAF1C transcription initiation and elongation complex

Genes assigned to this bin (1):
- SalBow1G7018
